KDO(2)-lipid A biosynthesis in Litoreibacter ponti

Class: Glycolipid biosynthesis. Proteins placed by automatic annotation (unreviewed entries).

Other members. Genes: acpP (C8N43_0896, A0A2T6BJK0)
